Organism: Aaosphaeria arxii CBS 175.79. Proteins placed by automatic annotation (unreviewed entries).

Sub-pathway: formate from formaldehyde (glutathione route)
Step 1 of 3: S-(hydroxymethyl)glutathione synthase (EC 4.4.1.22). Genes: BU24DRAFT_420948 (A0A6A5XY91)
  S-(hydroxymethyl)glutathione = glutathione + formaldehyde [RHEA:22488]

Pathway: formaldehyde degradation (one-carbon metabolism) in Aaosphaeria arxii CBS 175.79.
